EMBL GEMs Lactobacillus kullabergensis Biut2: Pyrimidine metabolism
Organism: Lactobacillus kullabergensis Biut2
3 reactions and 2 genes.
The model file names no subsystems; reactions are grouped by the subsystem or pathway that their identifiers have in BiGG, VMH, KEGG or MetaCyc, so a group may be only a fragment of its pathway.

1. DCMP deaminase, EC 3.5.4.12
   DCMP + H+ + H2O <=> DUMP + Ammonium  (cytosol)
   Genes: WP_045928576.1

2. ITP:cytidine 5'-phosphotransferase, EC 2.7.1.48
   Cytidine + ITP => CMP + H+ + IDP  (cytosol)
   Genes: WP_045927678.1

3. Uridine kinase (ITP:Uridine), EC 2.7.1.48
   ITP + Uridine => H+ + IDP + UMP  (cytosol)
   Genes: WP_045927678.1

Genes: WP_045928576.1, WP_045927678.1